Pathway: Amino sugar and nucleotide sugar metabolism - Phaeobacter porticola
KEGG pathway php00520
Organism: Phaeobacter porticola (Prokaryotes > Bacteria > Alphaproteobacteria > Phaeobacter)
Projected from a reference pathway through KEGG orthologs, so not all of it need apply to this organism.
Class: Metabolism > Glycan biosynthesis and metabolism

UDP-MurNAc biosynthesis, Fru-6P => UDP-MurNAc (module M00995, complete in this genome)
(1) D-Fructose 6-phosphate => D-Glucosamine 6-phosphate. L-Glutamine + D-Fructose 6-phosphate <=> L-Glutamate + D-Glucosamine 6-phosphate (R00768, EC 2.6.1.16). Catalysed by glutamine---fructose-6-phosphate transaminase (isomerizing): PhaeoP97_00722, glmS (PhaeoP97_00994).
(2) D-Glucosamine 6-phosphate <=> alpha-D-Glucosamine 1-phosphate. alpha-D-Glucosamine 1-phosphate <=> D-Glucosamine 6-phosphate (R02060, EC 5.4.2.10). Catalysed by phosphoglucosamine mutase: glmM (PhaeoP97_02698).
(3) alpha-D-Glucosamine 1-phosphate => N-Acetyl-alpha-D-glucosamine 1-phosphate. Acetyl-CoA + alpha-D-Glucosamine 1-phosphate <=> CoA + N-Acetyl-alpha-D-glucosamine 1-phosphate (R05332, EC 2.3.1.157). Catalysed by bifunctional UDP-N-acetylglucosamine pyrophosphorylase / glucosamine-1-phosphate N-acetyltransferase: glmU (PhaeoP97_00995).
(4) N-Acetyl-alpha-D-glucosamine 1-phosphate => UDP-N-acetyl-alpha-D-glucosamine. UTP + N-Acetyl-alpha-D-glucosamine 1-phosphate <=> Diphosphate + UDP-N-acetyl-alpha-D-glucosamine (R00416, EC 2.7.7.23). Catalysed by bifunctional UDP-N-acetylglucosamine pyrophosphorylase / glucosamine-1-phosphate N-acetyltransferase: glmU.
(5) UDP-N-acetyl-alpha-D-glucosamine => UDP-N-acetyl-3-(1-carboxyvinyl)-D-glucosamine. Phosphoenolpyruvate + UDP-N-acetyl-alpha-D-glucosamine <=> UDP-N-acetyl-3-(1-carboxyvinyl)-D-glucosamine + Orthophosphate (R00660, EC 2.5.1.7). Catalysed by UDP-N-acetylglucosamine 1-carboxyvinyltransferase: murA (PhaeoP97_03119).
(6) UDP-N-acetyl-3-(1-carboxyvinyl)-D-glucosamine => UDP-N-acetylmuramate. UDP-N-acetylmuramate + NAD+ <=> UDP-N-acetyl-3-(1-carboxyvinyl)-D-glucosamine + NADH + H+ (R03191, EC 1.3.1.98). Catalysed by UDP-N-acetylmuramate dehydrogenase: murB (PhaeoP97_00933). Alternatively: UDP-N-acetylmuramate + NADP+ <=> UDP-N-acetyl-3-(1-carboxyvinyl)-D-glucosamine + NADPH + H+ (R03192, EC 1.3.1.98). Catalysed by UDP-N-acetylmuramate dehydrogenase: murB.

UDP-Glc biosynthesis, Glc => UDP-Glc (module M00549, complete in this genome)
(1) alpha-D-Glucose => alpha-D-Glucose 6-phosphate. ATP + alpha-D-Glucose <=> ADP + alpha-D-Glucose 6-phosphate (R01786, EC 2.7.1.2). Catalysed by glucokinase: glk (PhaeoP97_02814).
(2) alpha-D-Glucose 6-phosphate <=> D-Glucose 1-phosphate. D-Glucose 1-phosphate <=> alpha-D-Glucose 6-phosphate (R00959, EC 5.4.2.2). Catalysed by phosphomannomutase / phosphoglucomutase: algC (PhaeoP97_02305).
(3) D-Glucose 1-phosphate <=> UDP-glucose. UTP + D-Glucose 1-phosphate <=> Diphosphate + UDP-glucose (R00289, EC 2.7.7.9). Catalysed by UTP--glucose-1-phosphate uridylyltransferase: celA (PhaeoP97_03501).

GDP-Man biosynthesis, Fru-6P => GDP-Man (module M01000, complete in this genome)
(1) D-Fructose 6-phosphate <=> D-Mannose 6-phosphate. D-Mannose 6-phosphate <=> D-Fructose 6-phosphate (R00772, EC 5.3.1.8). Catalysed by mannose-1-phosphate guanylyltransferase / mannose-6-phosphate isomerase: PhaeoP97_01970, PhaeoP97_04008.
(2) D-Mannose 6-phosphate <=> D-Mannose 1-phosphate (R01818, EC 5.4.2.8). Catalysed by phosphomannomutase / phosphoglucomutase: algC.
(3) D-Mannose 1-phosphate <=> GDP-mannose. GTP + D-Mannose 1-phosphate <=> Diphosphate + GDP-mannose (R00885, EC 2.7.7.13). Catalysed by mannose-1-phosphate guanylyltransferase / mannose-6-phosphate isomerase: PhaeoP97_01970, PhaeoP97_04008.

UDP-GlcA/GalA biosynthesis, UDP-Glc => UDP-GlcA => UDP-GalA (module M00999, complete in this genome)
(1) UDP-glucose => UDP-glucuronate. UDP-glucose + H2O + 2 NAD+ <=> UDP-glucuronate + 2 NADH + 2 H+ (R00286, EC 1.1.1.22). Catalysed by UDPglucose 6-dehydrogenase: ugd (PhaeoP97_03991).
(2) UDP-glucuronate <=> UDP-D-galacturonate (R01385, EC 5.1.3.6). Catalysed by UDP-glucuronate 4-epimerase: PhaeoP97_03992.

UDP-Galf biosynthesis, UDP-Glc => UDP-Galf (module M01004, complete in this genome)
(1) UDP-glucose <=> UDP-alpha-D-galactose (R00291, EC 5.1.3.2). Catalysed by UDP-glucose 4-epimerase: PhaeoP97_03502, PhaeoP97_04018.
(2) UDP-alpha-D-galactose <=> UDP-alpha-D-galactofuranose (R00505, EC 5.4.99.9). Catalysed by UDP-galactopyranose mutase: glf (PhaeoP97_03997).

UDP-MurNAc biosynthesis, anhMurNAc => UDP-MurNAc (module M00996, partly present)
(1) 1,6-Anhydro-N-acetyl-beta-muramate => N-Acetylmuramic acid 6-phosphate. ATP + 1,6-Anhydro-N-acetyl-beta-muramate + H2O <=> ADP + N-Acetylmuramic acid 6-phosphate (R12755, EC 2.7.1.170). Catalysed by anhydro-N-acetylmuramic acid kinase: anmK (PhaeoP97_01131).
(2) N-Acetylmuramic acid 6-phosphate => N-Acetylmuramate. Reaction R11785. No gene is listed for this step.
(3) N-Acetylmuramate => N-Acetylmuramic acid alpha-1-phosphate. N-Acetylmuramate + ATP <=> N-Acetylmuramic acid alpha-1-phosphate + ADP (R11024, EC 2.7.1.221). Catalysed by N-acetylmuramate 1-kinase: PhaeoP97_03412.
(4) N-Acetylmuramic acid alpha-1-phosphate => UDP-N-acetylmuramate. N-Acetylmuramic acid alpha-1-phosphate + UTP <=> UDP-N-acetylmuramate + Diphosphate (R11025, EC 2.7.7.99). Catalysed by N-acetyl-alpha-D-muramate 1-phosphate uridylyltransferase: PhaeoP97_03413.

Further reactions
N-Acetyl-D-glucosamine 6-phosphate => D-Glucosamine 6-phosphate. N-Acetyl-D-glucosamine 6-phosphate + H2O <=> D-Glucosamine 6-phosphate + Acetate (R02059, EC 3.5.1.25). Catalysed by N-acetylglucosamine-6-phosphate deacetylase: nagA (PhaeoP97_00723).
N-Acetyl-D-glucosamine => N-Acetyl-alpha-D-glucosamine 1-phosphate. N-Acetyl-D-glucosamine + ATP <=> N-Acetyl-alpha-D-glucosamine 1-phosphate + ADP (R08968, EC 2.7.1.162, 2.7.1.-). Catalysed by N-acetylmuramate 1-kinase: PhaeoP97_03412.
D-Glucosamine => D-Glucosamine 6-phosphate. ATP + D-Glucosamine <=> ADP + D-Glucosamine 6-phosphate (R01961, EC 2.7.1.8). Catalysed by glucosamine kinase: PhaeoP97_00720.
Chitobiose => N-Acetyl-D-glucosamine. Chitobiose + H2O <=> 2 N-Acetyl-D-glucosamine (R00022, EC 3.2.1.52). Catalysed by beta-N-acetylhexosaminidase: PhaeoP97_01111.
N-Acetylmuramic acid 6-phosphate <=> N-Acetyl-D-glucosamine 6-phosphate. (R)-Lactate + N-Acetyl-D-glucosamine 6-phosphate <=> N-Acetylmuramic acid 6-phosphate + H2O (R08555, EC 4.2.1.126). Catalysed by N-acetylmuramic acid 6-phosphate etherase: murQ (PhaeoP97_00719).
alpha-D-Glucose 6-phosphate <=> beta-D-Fructose 6-phosphate (R02740, EC 5.3.1.9). Catalysed by glucose-6-phosphate isomerase: pgi (PhaeoP97_00713).
alpha-D-Glucose 6-phosphate <=> D-Fructose 6-phosphate (R13199, EC 5.3.1.9). Catalysed by glucose-6-phosphate isomerase: pgi.
D-Glucose 1-phosphate <=> CDP-glucose. CTP + D-Glucose 1-phosphate <=> Diphosphate + CDP-glucose (R00956, EC 2.7.7.33). Catalysed by glucose-1-phosphate cytidylyltransferase: rfbF (PhaeoP97_00696).
D-Glucose 1-phosphate => dTDP-glucose. dTTP + D-Glucose 1-phosphate <=> Diphosphate + dTDP-glucose (R02328, EC 2.7.7.24). Catalysed by glucose-1-phosphate thymidylyltransferase: rfbA (PhaeoP97_04015).
UDP-L-arabinose <=> UDP-L-arabinofuranose (R09009, EC 5.4.99.9). Catalysed by UDP-galactopyranose mutase: glf.
D-Mannose => D-Mannose 6-phosphate. Protein N(pi)-phospho-L-histidine + D-Mannose <=> Protein histidine + D-Mannose 6-phosphate (R02630, EC 2.7.1.191). Catalysed by mannose PTS system EIIA component: PhaeoP97_00346.
D-Fructose => D-Fructose 6-phosphate. ATP + D-Fructose <=> ADP + D-Fructose 6-phosphate (R00760, EC 2.7.1.4). Catalysed by fructokinase: frk (PhaeoP97_00709).

Modules complete in this genome
UDP-Glc biosynthesis, Glc => UDP-Glc (M00549)
UDP-GlcNAc biosynthesis, prokaryotes, Fru-6P => UDP-GlcNAc (M00909)
UDP-MurNAc biosynthesis, Fru-6P => UDP-MurNAc (M00995)
UDP-GlcA/GalA biosynthesis, UDP-Glc => UDP-GlcA => UDP-GalA (M00999)
UDP-Galf biosynthesis, UDP-Glc => UDP-Galf (M01004)
GDP-Man biosynthesis, Fru-6P => GDP-Man (M01000)
